# Cell wall organisation > pectin > homogalacturonan > biosynthesis > methyltransferase (QUA)

Organism: Carica papaya
Source: MapMan bin assignment (PLAZA 5.0)

Genes assigned to this bin (1):
- Cpa.g.sc18.217

Identifier: 21.3.1.1.2
Parent bin: Cell wall organisation > pectin > homogalacturonan > biosynthesis
